NAD Metabolism in Paracoccus alcaliphilus DSM 8512
Subsystem of EMBL GEMs Paracoccus alcaliphilus DSM 8512, a genome-scale metabolic model of Paracoccus alcaliphilus DSM 8512. It holds 5 reactions and 3 genes.
The model file names no subsystems; reactions are grouped by the subsystem or pathway that their identifiers have in BiGG, VMH, KEGG or MetaCyc, so a group may be only a fragment of its pathway.

- ATP + Deamino-NAD+ + L-Glutamine + H2O => AMP + L-Glutamate + H+ + NAD+ + Diphosphate in the cytosol. Nicotinate-mononucleotide adenylyltransferase (EC 6.3.5.1), encoded by WP_090611726.1.
- H2O + NMN => Phosphate + N Ribosylnicotinamide C11H15N2O5 in the cytosol. Nicotinamide ribonucleotide phosphohydrolase (EC 3.1.3.5), encoded by WP_090615165.1.
- Phosphate + N Ribosylnicotinamide C11H15N2O5 <=> H+ + Nicotinamide + Alpha-D-Ribose 1-phosphate in the cytosol. Purine nucleoside phosphorylase (EC 2.4.2.1), encoded by WP_090612386.1.
- H+ + Nicotinate + Alpha-D-Ribose 1-phosphate => Phosphate + Nicotinate D-ribonucleoside in the cytosol. Nucleotide phosphatase (EC 2.4.2.1), no gene assigned.
- ATP + Nicotinate D-ribonucleoside => ADP + H+ + Nicotinate D-ribonucleotide in the cytosol. Nicotinate D-ribonucleotide synthase (ATP) (EC 2.7.1.173), encoded by WP_090615165.1.

Genes: WP_090611726.1, WP_090615165.1, WP_090612386.1